Pyridoxine 5'-phosphate biosynthesis in Streptomyces taklimakanensis

Class: Cofactor biosynthesis. Proteins placed by automatic annotation (unreviewed entries).

Sub-pathway: pyridoxine 5'-phosphate from D-erythrose 4-phosphate
Step 3 of 5: phosphoserine transaminase (EC 2.6.1.52). Genes: serC (F0L17_10490, A0A6G2BBP1)
  O-phospho-L-serine + 2-oxoglutarate = 3-phosphooxypyruvate + L-glutamate [RHEA:14329]
  4-(phosphooxy)-L-threonine + 2-oxoglutarate = (R)-3-hydroxy-2-oxo-4-phosphooxybutanoate + L-glutamate [RHEA:16573]
